# Efferocytosis - Xanthomonas cerealis
KEGG pathway xcs04148
Organism: Xanthomonas cerealis (Prokaryotes > Bacteria > other Gammaproteobacteria > Xanthomonas)
Derived from the reference map by orthology, which does not show that the pathway is active here.
Only part of this genome's gene assignments is listed here.
Class: Cellular Processes > Transport and catabolism

[Genes]
  petA (KHA79_07675): ubiquinol-cytochrome c reductase iron-sulfur subunit [K00411; EC 7.1.1.8]
  rocF (KHA79_01195): arginase [K01476; EC 3.5.3.1]
